Organism: Monilinia fructicola. Proteins placed by automatic annotation (unreviewed entries).

Sub-pathway: N-acetyl-alpha-D-glucosamine 1-phosphate from alpha-D-glucosamine 6-phosphate (route I)
Step 1 of 2: glucosamine-phosphate N-acetyltransferase (EC 2.3.1.4). Genes: EYC84_000686 (A0A5M9JKU5), EYC84_005099 (A0A5M9JVH0)
  D-glucosamine 6-phosphate + acetyl-CoA = N-acetyl-D-glucosamine 6-phosphate + CoA + H(+) [RHEA:10292]
Step 2 of 2: phosphoacetylglucosamine mutase (EC 5.4.2.3). Genes: EYC84_010334 (A0A5M9JG56)
  N-acetyl-alpha-D-glucosamine 1-phosphate = N-acetyl-D-glucosamine 6-phosphate [RHEA:23804]

Sub-pathway: alpha-D-glucosamine 6-phosphate from D-fructose 6-phosphate
Step 1 of 1: glutamine--fructose-6-phosphate transaminase (isomerizing) (EC 2.6.1.16). Genes: EYC84_006508 (A0A5M9K6B4)
  D-fructose 6-phosphate + L-glutamine = D-glucosamine 6-phosphate + L-glutamate [RHEA:13237]

Not placed at a step:
Other members. Genes: EYC84_000499 (A0A5M9JNS7), EYC84_002890 (A0A5M9JRY9)

Pathway: UDP-N-acetyl-alpha-D-glucosamine biosynthesis (nucleotide-sugar biosynthesis) in Monilinia fructicola.
